A KEGG organism pathway
Organism: Chamaea fasciata (wrentit) (Eukaryotes > Animals > Birds > Passeriformes)
Genes are placed on KEGG's reference pathway by orthology. The organism may not use every step.
Only part of this genome's gene assignments is listed here.

## Interactions and regulation (reference wiring, genes placed by orthology)
* SUGT1 activates NOD1.
* NOD1 activates ATG16L1 and RIPK2.
* ATG16L1 binds ATG5.
* ATG16L1 activates GABARAPL1 group (GABARAPL1, GABARAPL2, GABARAP, MAP1LC3B, MAP1LC3A).
* ATG5 activates GABARAPL1 group.
* RIPK2 activates IKBKG.
* IKBKG binds CHUK/IKBKB/136304223 [IKBKB].
* CHUK/IKBKB/136304223 [IKBKB] phosphorylates NFKBIA.
* NFKBIA dissociates from NFKB1/RELA.
* NFKB1/RELA activates 136302741 [IL1B], IL18, IL6, 136299847 [CCL5] and CAMP/136297778 [CAMP].
* RIPK2 activates TAB1/TAB2/TAB3 and TRAF3.
* TAB1/TAB2/TAB3 binds MAP3K7.
* MAP3K7 activates CHUK/IKBKB/136304223 [IKBKB], MAPK1, MAPK10/MAPK8/MAPK9 and MAPK11 group (MAPK11, MAPK12, MAPK14, MAPK13) by phosphorylation.
* MAPK1 activates JUN by phosphorylation.
* JUN activates 136302741 [IL1B], IL18, IL6, 136299847 [CCL5] and CAMP/136297778 [CAMP].
* MAPK11 group activates JUN by phosphorylation.
* MAPK10/MAPK8/MAPK9 activates JUN by phosphorylation.
* XIAP activates RIPK2 by ubiquitination.
* BIRC2 activates RIPK2 by ubiquitination.
* CARD9 activates RIPK2.
* TRAF2/TRAF5/TRAF6 activates RIPK2.
* TNFAIP3 activates RIPK2.
* NLRX1 inhibits MAVS.
* MAVS activates TRAF3.
* Calcium cation activates CASR.
* CASR activates PLCB4/PLCB1/PLCB2.
* PLCB4/PLCB1/PLCB2 activates D-myo-Inositol 1,4,5-trisphosphate.
* D-myo-Inositol 1,4,5-trisphosphate activates ITPR1/ITPR2.
* ITPR1/ITPR2 activates Calcium cation.
* IFNAR2 activates JAK1.
* JAK1 activates STAT1.
* NAMPT activates CYBB.
* CYBB binds CYBA.
* L-Homocysteine activates CYBB.
* DHX33 binds MAVS.
* MAVS binds MFN1/MFN2.
* TXNIP binds TXN2/136288383 [TXN].
* MYD88 activates IRAK4.
* IRAK4 binds TRAF6.
* IRAK4 activates IKBKG.
* NFKBIA activates NFKB1/RELA by dissociation.
* TRAF6 binds IKBKG.
* RHOA activates PKN2.
* TBK1 activates NFKB1/RELA.

## Genes
* CTSB (136287396): cathepsin B [K01363; EC 3.4.22.1]
* BCL2 (136291645): apoptosis regulator Bcl-2 [K02161]
* NFKB1 (136291333): nuclear factor NF-kappa-B p105 subunit [K02580]
* TRAF2 (136299528): TNF receptor-associated factor 2 [K03173; EC 2.3.2.27]
* TRAF3 (136292730): TNF receptor-associated factor 3 [K03174]
* TRAF6 (136292316): TNF receptor-associated factor 6 [K03175; EC 2.3.2.27]
* PANX1 (136285050): pannexin 1 [K03443]
* NAMPT (136289261): nicotinamide phosphoribosyltransferase [K03462; EC 2.4.2.12]
* 136288383: thioredoxin [K03671]
* TXN2 (136289836): thioredoxin [K03671]
* MAPK1 (136298879): mitogen-activated protein kinase 1/3 [K04371; EC 2.7.11.24]
* TAB1 (136289900): TAK1-binding protein 1 [K04403]
* TAB2 (136286842): TAK1-binding protein 2 [K04404]
* MAP3K7 (136287121): mitogen-activated protein kinase kinase kinase 7 [K04427; EC 2.7.11.25]
* MAPK10 (136291466): mitogen-activated protein kinase 8/9/10 (c-Jun N-terminal kinase) [K04440; EC 2.7.11.24]
* MAPK8 (136294004): mitogen-activated protein kinase 8/9/10 (c-Jun N-terminal kinase) [K04440; EC 2.7.11.24]
* MAPK9 (136297560): mitogen-activated protein kinase 8/9/10 (c-Jun N-terminal kinase) [K04440; EC 2.7.11.24]
* MAPK11 (136289307): p38 MAP kinase [K04441; EC 2.7.11.24]
* MAPK12 (136289308): p38 MAP kinase [K04441; EC 2.7.11.24]
* MAPK14 (136301269): p38 MAP kinase [K04441; EC 2.7.11.24]
* MAPK13 (136301270): p38 MAP kinase [K04441; EC 2.7.11.24]
* JUN (136294800): transcription factor AP-1 [K04448]
* CHUK (136294195): inhibitor of nuclear factor kappa-B kinase subunit alpha [K04467; EC 2.7.11.10]
* RHOA (136296595): Ras homolog gene family, member A [K04513]
* 136302741: interleukin 1 beta [K04519]
* BCL2L1 (136298390): Bcl-2-like 1 (apoptosis regulator Bcl-X) [K04570]
* CASR (136284962): calcium-sensing receptor [K04612]
* XIAP (136300191): E3 ubiquitin-protein ligase XIAP [K04725; EC 2.3.2.27]
* MYD88 (136299628): myeloid differentiation primary response protein MyD88 [K04729]
* IRAK4 (136289380): interleukin-1 receptor-associated kinase 4 [K04733; EC 2.7.11.1]
* NFKBIA (136292556): NF-kappa-B inhibitor alpha [K04734]
* RELA (136304712): transcription factor p65 [K04735]
* ITPR1 (136296609): inositol 1,4,5-triphosphate receptor type 1 [K04958]
* ITPR2 (136289705): inositol 1,4,5-triphosphate receptor type 2 [K04959]
* 136299833: transient receptor potential cation channel subfamily V member 2 [K04971]
* TRPM7 (136297093): transient receptor potential cation channel subfamily M member 7 [K04982; EC 2.7.11.1]
* IFNAR2 (136285715): interferon receptor 2 [K05131]
* IL6 (136296644): interleukin 6 [K05405]
* TBK1 (136289410): TANK-binding kinase 1 [K05410; EC 2.7.11.10]
* IL18 (136300779): interleukin 18 [K05482]
* PLCB4 (136286359): phosphatidylinositol phospholipase C, beta [K05858; EC 3.1.4.11]
* PLCB1 (136286360): phosphatidylinositol phospholipase C, beta [K05858; EC 3.1.4.11]
* PLCB2 (136291956): phosphatidylinositol phospholipase C, beta [K05858; EC 3.1.4.11]
* VDAC1 (136297287): voltage-dependent anion channel protein 1 [K05862]
* MFN2 (136300484): mitofusin 2 [K06030; EC 3.6.5.-]
* PRKCD (136296270): novel protein kinase C delta type [K06068; EC 2.7.11.13]
* YWHAE (136300070): 14-3-3 protein epsilon [K06630]
* IKBKB (136302731): inhibitor of nuclear factor kappa-B kinase subunit beta [K07209; EC 2.7.11.10]
* 136304223: inhibitor of nuclear factor kappa-B kinase subunit beta [K07209; EC 2.7.11.10]
* IKBKG (136303655): inhibitor of nuclear factor kappa-B kinase subunit gamma [K07210]
* CYBA (136295718): cytochrome b-245, alpha polypeptide [K08009]
* ATG5 (136287092): autophagy-related protein 5 [K08339]
* GABARAPL1 (136289677): GABA(A) receptor-associated protein [K08341]
* GABARAPL2 (136296043): GABA(A) receptor-associated protein [K08341]
* GABARAP (136305656): GABA(A) receptor-associated protein [K08341]
* NOD1 (136295235): nucleotide-binding oligomerization domain-containing protein 1 [K08727]
* RIPK2 (136286970): receptor-interacting serine/threonine-protein kinase 2 [K08846; EC 2.7.11.1]
* TRAF5 (136286590): TNF receptor-associated factor 5 [K09849]
* MAP1LC3B (136295976): microtubule-associated protein 1 light chain [K10435]
* MAP1LC3A (136298351): microtubule-associated protein 1 light chain [K10435]
* JAK1 (136294823): Janus kinase 1 [K11217; EC 2.7.10.2]
* STAT1 (136293164): signal transducer and activator of transcription 1 [K11220]
* TNFAIP3 (136286870): tumor necrosis factor, alpha-induced protein 3 [K11859; EC 3.4.19.12]
* BRCC3 (136300283): BRCA1/BRCA2-containing complex subunit 3 [K11864; EC 3.4.19.-]
* 136299847: C-C motif chemokine 5 [K12499]
* MAVS (136290858): mitochondrial antiviral-signaling protein [K12648]
* TANK (136293366): TRAF family member-associated NF-kappa-B activator [K12650]
* NLRX1 (136300805): NLR family member X1 [K12653]
* TAB3 (136285603): TAK1-binding protein 3 [K12793]
* CARD9 (136299389): caspase recruitment domain-containing protein 9 [K12794]
* SUGT1 (136285274): suppressor of G2 allele of SKP1 [K12795]
* PSTPIP1 (136296666): proline-serine-threonine phosphatase interacting protein 1 [K12804]
* CAMP (136297571): cathelicidin antimicrobial peptide [K13916]
* 136297778: cathelicidin antimicrobial peptide [K13916]
* VDAC2 (136294062): voltage-dependent anion channel protein 2 [K15040]
* VDAC3 (136302733): voltage-dependent anion channel protein 3 [K15041]
* BIRC2 (136285073): baculoviral IAP repeat-containing protein 2/3 [K16060]
* DNM1L (136289761): dynamin 1-like protein [K17065; EC 3.6.5.5]
* DHX33 (136299820): ATP-dependent RNA helicase DHX33 [K17820; EC 5.6.2.6]
* ATG16L1 (136295500): autophagy-related protein 16-1 [K17890]
* MCU (136294220): calcium uniporter protein, mitochondrial [K20858]
* NEK7 (136294505): serine/threonine-protein kinase Nek7 [K20876; EC 2.7.11.34]
* ANTXR2 (136291529): anthrax toxin receptor [K20909]
* ANTXRL (136294005): anthrax toxin receptor [K20909]
* ANTXR1 (136302849): anthrax toxin receptor [K20909]
* TXNIP (136303207): thioredoxin-interacting protein [K20910]
* TP53BP1 (136296714): tumor suppressor p53-binding protein 1 [K20915]
* MFN1 (136295170): mitofusin 1 [K21356; EC 3.6.5.-]
* CYBB (136285612): NADPH oxidase 2 [K21421; EC 1.-.-.-]
* PKN2 (136294611): serine/threonine-protein kinase N2 [K23691; EC 2.7.11.13]

Name of this pathway: NOD-like receptor signaling pathway - Chamaea fasciata (wrentit)
KEGG pathway cfai04621
Class: Organismal Systems > Immune system

Specific families of pattern recognition receptors are responsible for detecting various pathogens and generating innate immune responses. The intracellular NOD-like receptor (NLR) family contains more than 20 members in mammals and plays a pivotal role in the recognition of intracellular ligands. NOD1 and NOD2, two prototypic NLRs, sense the cytosolic presence of the bacterial peptidoglycan fragments that escaped from endosomal compartments, driving the activation of NF-{kappa}B and MAPK, cytokine production and apoptosis. On the other hand, a different set of NLRs induces caspase-1 activation through the assembly of multiprotein complexes called inflammasomes. The activated of caspase-1 regulates maturation of the pro-inflammatory cytokines IL-1B, IL-18 and drives pyroptosis.
